Pathway: Inositol phosphate metabolism - Priestia filamentosa
KEGG pathway beo00562
Organism: Priestia filamentosa (Prokaryotes > Bacteria > Bacilli > Priestia)
Projected from a reference pathway through KEGG orthologs, so not all of it need apply to this organism.
Class: Metabolism > Carbohydrate metabolism

Reactions
* 1D-myo-Inositol 3-phosphate => myo-Inositol. 1D-myo-Inositol 3-phosphate + H2O <=> myo-Inositol + Orthophosphate (R01187, EC 3.1.3.25). Catalysed by myo-inositol-1(or 4)-monophosphatase: BEH_05275.
* Inositol 1-phosphate => myo-Inositol. Inositol 1-phosphate + H2O <=> myo-Inositol + Orthophosphate (R01185, EC 3.1.3.25). Catalysed by myo-inositol-1(or 4)-monophosphatase: BEH_05275.
* myo-Inositol <=> 2,4,6/3,5-Pentahydroxycyclohexanone. myo-Inositol + NAD+ <=> 2,4,6/3,5-Pentahydroxycyclohexanone + NADH + H+ (R01183, EC 1.1.1.18). Catalysed by myo-inositol 2-dehydrogenase / D-chiro-inositol 1-dehydrogenase: BEH_02285, BEH_05820, BEH_09625, BEH_10970.
* 2,4,6/3,5-Pentahydroxycyclohexanone <=> 3D-3,5/4-Trihydroxycyclohexane-1,2-dione. 2,4,6/3,5-Pentahydroxycyclohexanone <=> 3D-3,5/4-Trihydroxycyclohexane-1,2-dione + H2O (R02782, EC 4.2.1.44). Catalysed by inosose dehydratase: BEH_09570, BEH_09580, BEH_13580.
* 3D-3,5/4-Trihydroxycyclohexane-1,2-dione => 5-Deoxy-D-glucuronate. 3D-3,5/4-Trihydroxycyclohexane-1,2-dione + H2O <=> 5-Deoxy-D-glucuronate (R08603, EC 3.7.1.22). Catalysed by 3D-(3,5/4)-trihydroxycyclohexane-1,2-dione acylhydrolase (decyclizing): BEH_09600.
* 5-Deoxy-D-glucuronate <=> 2-Deoxy-5-keto-D-gluconic acid (R08503, EC 5.3.1.30). Catalysed by 5-deoxy-glucuronate isomerase: BEH_09605.
* 2-Deoxy-5-keto-D-gluconic acid => 2-Deoxy-5-keto-D-gluconic acid 6-phosphate. 2-Deoxy-5-keto-D-gluconic acid + ATP <=> 2-Deoxy-5-keto-D-gluconic acid 6-phosphate + ADP (R05661, EC 2.7.1.92). Catalysed by 5-dehydro-2-deoxygluconokinase: BEH_09610.
* 2-Deoxy-5-keto-D-gluconic acid 6-phosphate => Glycerone phosphate + 3-Oxopropanoate. 2-Deoxy-5-keto-D-gluconic acid 6-phosphate <=> 3-Oxopropanoate + Glycerone phosphate (R05378, EC 4.1.2.29). Catalysed by 6-phospho-5-dehydro-2-deoxy-D-gluconate aldolase: BEH_09590.
* 3-Oxopropanoate => Acetyl-CoA. 3-Oxopropanoate + CoA + NAD+ <=> Acetyl-CoA + CO2 + NADH + H+ (R00705, EC 1.2.1.18, 1.2.1.27). Catalysed by malonate-semialdehyde dehydrogenase (acetylating) / methylmalonate-semialdehyde dehydrogenase: BEH_08235, BEH_09615.
* 3-Oxopropanoate => Acetyl-CoA. 3-Oxopropanoate + CoA + NADP+ <=> Acetyl-CoA + CO2 + NADPH + H+ (R00706, EC 1.2.1.18). Catalysed by malonate-semialdehyde dehydrogenase (acetylating) / methylmalonate-semialdehyde dehydrogenase: BEH_08235, BEH_09615.
* Glycerone phosphate => D-Glyceraldehyde 3-phosphate. D-Glyceraldehyde 3-phosphate <=> Glycerone phosphate (R01015, EC 5.3.1.1). Catalysed by triosephosphate isomerase (TIM): BEH_22705.
* myo-Inositol 4-phosphate => myo-Inositol. myo-Inositol 4-phosphate + H2O <=> myo-Inositol + Orthophosphate (R01186, EC 3.1.3.25). Catalysed by myo-inositol-1(or 4)-monophosphatase: BEH_05275.
* 1D-chiro-Inositol <=> 1-Keto-D-chiro-inositol. 1D-chiro-Inositol + NAD+ <=> 1-Keto-D-chiro-inositol + NADH + H+ (R09951, EC 1.1.1.369). Catalysed by myo-inositol 2-dehydrogenase / D-chiro-inositol 1-dehydrogenase: BEH_02285, BEH_05820, BEH_09625, BEH_10970.
* 1-Keto-D-chiro-inositol <=> 2,4,6/3,5-Pentahydroxycyclohexanone (R09952, EC 5.3.99.11). Catalysed by 2-keto-myo-inositol isomerase: BEH_02280.
* scyllo-Inositol <=> 2,4,6/3,5-Pentahydroxycyclohexanone. scyllo-Inositol + NADP+ <=> 2,4,6/3,5-Pentahydroxycyclohexanone + NADPH + H+ (R09954, EC 1.1.1.-). Catalysed by scyllo-inositol 2-dehydrogenase (NADP+): BEH_02230, BEH_05880.
